Phosphatidylglycerol biosynthesis in Thalassobius vesicularis

Class: Phospholipid metabolism. Proteins placed by automatic annotation (unreviewed entries).

Sub-pathway: phosphatidylglycerol from CDP-diacylglycerol
Step 2 of 2: phosphatidylglycerophosphatase (EC 3.1.3.27). Genes: E7681_08450 (A0A4S3MC79)
  a 1,2-diacyl-sn-glycero-3-phospho-(1'-sn-glycero-3'-phosphate) + H2O = a 1,2-diacyl-sn-glycero-3-phospho-(1'-sn-glycerol) + phosphate [RHEA:33751]
